Organism: Abyssogena phaseoliformis symbiont OG214, genome GCF_016592595.1 (Gammaproteobacteria); 10 of 16 orthologous groups of one pathway present.

- GltA, Citrate synthase (COG0372; EC 2.3.3.16): CVPH_RS09675 (WP_201341500.1, 378 aa)
  oxaloacetate + acetyl-CoA + H2O = citrate + CoA + H(+)
- AcnB, Aconitase B (COG1049; EC 4.2.1.3): CVPH_RS07580 (WP_201341158.1, 852 aa)
  citrate = D-threo-isocitrate
- Icd, Isocitrate dehydrogenase (COG0538; EC 1.1.1.42): CVPH_RS02500 (WP_201341933.1, 416 aa)
  D-threo-isocitrate + NADP(+) = 2-oxoglutarate + CO2 + NADPH
- LeuB, Isocitrate dehydrogenase (COG0473; EC 1.1.1.42): CVPH_RS08470 (WP_201341305.1, 356 aa)
  D-threo-isocitrate + NADP(+) = 2-oxoglutarate + CO2 + NADPH
- SucD, Succinyl-CoA synthetase, alpha subunit (COG0074; EC 6.2.1.5): CVPH_RS07955 (WP_201341216.1, 289 aa)
  succinate + ATP + CoA = succinyl-CoA + ADP + phosphate
- SucC, Succinyl-CoA synthetase, beta subunit (COG0045; EC 6.2.1.5): CVPH_RS07950 (WP_201341215.1, 386 aa)
  succinate + ATP + CoA = succinyl-CoA + ADP + phosphate
- SdhA, Succinate dehydrogenase, flavoprotein subunit (COG1053; EC 1.3.5.1): CVPH_RS08585 (WP_201341323.1, 627 aa)
  a quinone + succinate = fumarate + a quinol
- SdhB/FrdB, Succinate dehydrogenase, Fe-S protein subunit (COG0479; EC 1.3.5.1): CVPH_RS06335 (WP_201340882.1, 91 aa)
  a quinone + succinate = fumarate + a quinol
- TtdA, Fumarate hydratase class I, N-terminal domain (COG1951; EC 4.2.1.2): CVPH_RS06150 (WP_201340851.1, 496 aa)
  (S)-malate = fumarate + H2O
- FumA, Fumarate hydratase class I, C-terminal domain (COG1838; EC 4.2.1.2): CVPH_RS06150 (WP_201340851.1, 496 aa)
  (S)-malate = fumarate + H2O
Not found in this genome: AcnA (COG1048), IcdM (COG2838), SucA (COG0567), FumC (COG0114), Mdh (COG0039), AllD (COG2055)

Pathway or system: TCA cycle.
